Clusters of the STRING functional association network
Organism: Natronorubrum daqingense

4Fe-4S ferredoxin, iron-sulphur binding, conserved site, and Alditol catabolic process: APX95783.1, APX98123.1, APX95955.1, APX96708.1, glpK, APX96710.1, APX96711.1, APX96712.1, APX98217.1, APX97102.1, APX97652.1, APX97945.1, APX98055.1
LUD domain, and Cysteine-rich domain: APX95783.1, APX98123.1, APX97102.1, APX97652.1, APX98055.1
Alditol catabolic process, and Glycerophosphodiester phosphodiesterase domain: APX95955.1, APX96708.1, glpK, APX96710.1, APX96711.1, APX97945.1
Mixed, incl. MarR-type HTH domain, and 4Fe-4S dicluster domain: APX96724.1, APX96725.1, APX96726.1, APX96727.1, APX96728.1
Mixed, incl. ATPase, nucleotide binding domain, and Ascorbate and aldarate metabolism: APX96000.1, APX96001.1, APX96003.1, APX96004.1, APX96005.1, APX96006.1
Mixed, incl. Mechanosensitive ion channel MscS, transmembrane-2, and RNA ligase activity: APX95880.1, APX96354.1, APX96355.1, APX96471.1, rtcB, APX96500.1, dacZ, APX96546.1, APX96547.1, nfi, APX96657.1, APX96658.1, APX96659.1, APX96660.1, APX96672.1, APX96861.1, APX96862.1, nnrD, APX96864.1, APX96968.1, APX97013.1, APX97425.1, APX97426.1, APX97526.1, APX97836.1
Mixed, incl. RNA ligase activity, and Rhomboid family: APX95880.1, APX96471.1, rtcB, nfi, APX96657.1, APX96658.1, APX96659.1, APX96660.1, APX96861.1, APX96862.1, nnrD, APX96864.1, APX96968.1, APX97425.1, APX97426.1, APX97526.1, APX97836.1
Mixed, incl. Rhomboid family, and Protein of unknown function DUF5788: nfi, APX96657.1, APX96658.1, APX96659.1, APX96660.1, APX96968.1
Mixed, incl. Response to antibiotic, and RNA ligase activity: APX96471.1, rtcB, APX96861.1, APX96862.1, nnrD, APX96864.1, APX97836.1
Mechanosensitive ion channel MscS, transmembrane-2, and Adenylate cyclase activity: APX96500.1, dacZ, APX96546.1, APX96547.1, APX96672.1, APX97013.1
Mixed, incl. Modulation by Mtb of host immune system, and Amino acid transport: APX95132.1, APX95133.1, APX95134.1, APX95205.1, APX95207.1, APX95281.1, APX95283.1, APX95284.1, APX98102.1, APX95476.1, APX95477.1, APX95478.1, APX95566.1, APX95567.1, APX95568.1, APX98107.1, APX95569.1, APX95570.1, APX95818.1, APX95819.1, APX95820.1, APX95821.1, APX95822.1, APX95823.1, APX95862.1, APX95863.1, APX96027.1, APX98143.1, APX96122.1, APX96123.1, APX96378.1, APX96670.1, APX96722.1, APX96770.1, APX96771.1, APX96772.1, APX96773.1, APX96774.1, APX96775.1, APX96776.1, APX96806.1, APX96829.1, APX96832.1, APX96836.1, APX96934.1, APX97072.1, APX97074.1, APX98261.1, APX97470.1, APX97471.1, APX97757.1, APX97816.1, APX98296.1, APX97941.1, APX97942.1, APX97943.1, APX97944.1
Mixed, incl. Modulation by Mtb of host immune system, and E1-E2 ATPase: APX95205.1, APX95207.1, APX95281.1, APX95283.1, APX95284.1, APX98102.1, APX95476.1, APX95477.1, APX95478.1, APX96027.1, APX98143.1, APX96122.1, APX96123.1, APX96378.1, APX96670.1, APX96722.1, APX96770.1, APX96771.1, APX96772.1, APX96773.1, APX96774.1, APX96775.1, APX96776.1, APX96806.1, APX96836.1, APX96934.1, APX97072.1, APX97074.1, APX98261.1, APX97470.1, APX97471.1, APX97757.1, APX97816.1
Mixed, incl. Modulation by Mtb of host immune system, and E1-E2 ATPase: APX95205.1, APX95207.1, APX95281.1, APX95283.1, APX95284.1, APX98102.1, APX95476.1, APX95477.1, APX95478.1, APX96027.1, APX98143.1, APX96122.1, APX96123.1, APX96378.1, APX96670.1, APX96722.1, APX96806.1, APX96836.1, APX96934.1, APX97072.1, APX97074.1, APX98261.1, APX97470.1, APX97471.1, APX97757.1, APX97816.1
Mixed, incl. Helix_turn_helix ASNC type, and Lrp/AsnC ligand binding domain: APX95281.1, APX95283.1, APX95284.1, APX95476.1, APX96027.1, APX98143.1, APX96122.1, APX96123.1, APX96378.1, APX96722.1, APX96836.1, APX96934.1, APX97072.1, APX97074.1, APX98261.1, APX97470.1, APX97471.1, APX97757.1, APX97816.1
Helix_turn_helix ASNC type, and E1-E2 ATPase: APX95281.1, APX95476.1, APX96027.1, APX98143.1, APX96122.1, APX96123.1, APX96378.1, APX96722.1, APX96836.1, APX96934.1, APX97072.1, APX97074.1, APX97757.1, APX97816.1
Pyruvate metabolism, and beta-Alanine metabolism: mfnA, APX95479.1, APX95480.1, APX95563.1, APX95595.1, APX95718.1, APX95756.1, APX95758.1, APX95890.1, APX95891.1, APX95945.1, APX95950.1, APX95951.1, APX96151.1, APX96197.1, APX96198.1, APX96236.1, APX96449.1, APX96571.1, APX96732.1, APX96760.1, APX97027.1, APX97158.1, APX97191.1, APX97201.1, APX97216.1, APX97453.1, APX98265.1, APX97637.1, APX97746.1, APX97755.1, APX97756.1, APX97764.1
Helix_turn_helix ASNC type, and E1-E2 ATPase: APX95281.1, APX95476.1, APX96378.1, APX96836.1, APX96934.1, APX97757.1, APX97816.1
Pyruvate metabolism, and CoA carboxylase activity: APX95479.1, APX95480.1, APX95563.1, APX95595.1, APX95756.1, APX95758.1, APX95890.1, APX95891.1, APX95945.1, APX95950.1, APX95951.1, APX96197.1, APX96198.1, APX96236.1, APX96571.1, APX96760.1, APX97027.1, APX97158.1, APX97191.1, APX97201.1, APX97216.1, APX97453.1, APX98265.1, APX97637.1
Mixed, incl. Amino acid permease, and Response to amino acid: APX96027.1, APX98143.1, APX96122.1, APX96123.1, APX96722.1
Mixed, incl. acetate-CoA ligase activity, and CoA carboxylase activity: APX95479.1, APX95480.1, APX95563.1, APX95595.1, APX95756.1, APX95758.1, APX95945.1, APX95950.1, APX95951.1, APX96197.1, APX96198.1, APX97027.1, APX97191.1, APX97201.1, APX97216.1, APX97453.1, APX98265.1, APX97637.1
Mixed, incl. Patched family, and tRNA 3-trailer cleavage: APX96772.1, APX96773.1, APX96774.1, APX96775.1, APX96776.1
Mixed, incl. Amino acid transport, and Putative zincin peptidase: APX95132.1, APX95133.1, APX95134.1, APX95566.1, APX95567.1, APX95568.1, APX98107.1, APX95569.1, APX95570.1, APX95818.1, APX95819.1, APX95820.1, APX95821.1, APX95822.1, APX95823.1, APX95862.1, APX95863.1, APX96829.1, APX96832.1, APX98296.1, APX97941.1, APX97942.1, APX97943.1, APX97944.1
Mixed, incl. acetate-CoA ligase activity, and 2-oxoglutarate synthase activity: APX95479.1, APX95480.1, APX95563.1, APX95756.1, APX95758.1, APX95945.1, APX96197.1, APX96198.1, APX97201.1, APX97453.1, APX98265.1, APX97637.1
Mixed, incl. Amino acid transport, and Response of Mtb to phagocytosis: APX95132.1, APX95133.1, APX95134.1, APX95566.1, APX95567.1, APX95568.1, APX98107.1, APX95569.1, APX95570.1, APX95818.1, APX95819.1, APX95820.1, APX95821.1, APX95822.1, APX95823.1, APX95862.1, APX95863.1, APX96829.1, APX96832.1
Amino acid transport, and ABC transporter, permease: APX95132.1, APX95133.1, APX95134.1, APX95566.1, APX95567.1, APX95568.1, APX98107.1, APX95569.1, APX95570.1, APX95862.1, APX95863.1
Amino acid transport: APX95567.1, APX95568.1, APX98107.1, APX95569.1, APX95570.1
Mixed, incl. Response of Mtb to phagocytosis, and Ornithine cyclodeaminase/mu-crystallin family: APX95818.1, APX95819.1, APX95820.1, APX95821.1, APX95822.1, APX95823.1
Mixed, incl. Putative zincin peptidase, and Rieske [2Fe-2S] domain: APX98296.1, APX97941.1, APX97942.1, APX97943.1, APX97944.1
Mixed, incl. 2-oxoglutarate synthase activity, and Single hybrid motif: APX95479.1, APX95480.1, APX95756.1, APX95945.1, APX96197.1, APX96198.1, APX97453.1
Mixed, incl. Ribosome binding, and Sterol metabolic process: APX95310.1, APX95312.1, APX95313.1, APX95314.1, APX95936.1, hflX, APX95939.1
Mixed, incl. Tetrapyrrole biosynthetic process, and Transporter complex: APX95173.1, APX95175.1, APX95176.1, APX95177.1, hemA, APX95685.1, APX95732.1, APX95733.1, APX95734.1, cbiA, APX95738.1, APX95739.1, APX95740.1, APX95741.1, APX95742.1, APX95743.1, APX95744.1, APX95745.1, APX95746.1, APX95747.1, APX95748.1, APX95749.1, APX95750.1, APX95751.1, APX95752.1, APX96023.1, APX96024.1, APX96156.1, APX96383.1, gltX, APX96801.1, APX96802.1, APX96803.1, APX96881.1, APX96882.1, APX96883.1, APX96884.1, APX96885.1, APX96886.1, cobS, cobD, APX96889.1, APX96891.1, APX96892.1, APX98248.1, APX97365.1, APX97473.1, APX97542.1, APX97543.1, APX97544.1, hemL, APX97853.1, APX97949.1, APX97964.1, APX97965.1
Mixed, incl. Tetrapyrrole biosynthetic process, and Sulfate assimilation: APX95177.1, hemA, APX95685.1, APX95732.1, APX95733.1, APX95734.1, cbiA, APX95738.1, APX95739.1, APX95740.1, APX95741.1, APX95742.1, APX95743.1, APX95744.1, APX95745.1, APX95746.1, APX95747.1, APX95748.1, APX95749.1, APX95750.1, APX95751.1, APX95752.1, APX96023.1, APX96024.1, APX96156.1, APX96383.1, gltX, APX96801.1, APX96802.1, APX96803.1, APX96882.1, APX96883.1, APX96884.1, APX96885.1, APX96886.1, cobS, cobD, APX96889.1, APX98248.1, APX97365.1, APX97473.1, APX97542.1, APX97543.1, APX97544.1, hemL, APX97853.1, APX97949.1, APX97964.1, APX97965.1
Tetrapyrrole biosynthetic process, and Sulfate assimilation: APX95177.1, hemA, APX95685.1, APX95732.1, APX95733.1, APX95734.1, cbiA, APX95738.1, APX95739.1, APX95740.1, APX95741.1, APX95742.1, APX95743.1, APX96023.1, APX96024.1, APX96156.1, APX96383.1, gltX, APX96801.1, APX96802.1, APX96803.1, APX96882.1, APX96883.1, APX96884.1, APX96885.1, APX96886.1, cobS, cobD, APX96889.1, APX98248.1, APX97365.1, APX97473.1, APX97542.1, APX97543.1, APX97544.1, hemL, APX97853.1, APX97949.1, APX97964.1, APX97965.1
Porphyrin and chlorophyll metabolism: APX95177.1, hemA, APX95685.1, APX95732.1, APX95733.1, APX95734.1, cbiA, APX95738.1, APX95739.1, APX95740.1, APX95741.1, APX95742.1, APX95743.1, APX96156.1, APX96383.1, gltX, APX96882.1, APX96883.1, APX96884.1, APX96885.1, APX96886.1, cobS, cobD, APX96889.1, APX97473.1, APX97542.1, APX97543.1, APX97544.1, hemL, APX97853.1
Cobalamin metabolic process: APX95732.1, APX95733.1, APX95734.1, cbiA, APX95738.1, APX95739.1, APX95740.1, APX95741.1, APX95742.1, APX95743.1, APX96383.1, APX96882.1, APX96883.1, APX96884.1, APX96885.1, APX96886.1, cobS, cobD, APX96889.1
Cobalamin metabolic process: APX95732.1, APX95733.1, APX95734.1, cbiA, APX95738.1, APX95739.1, APX95740.1, APX95741.1, APX95742.1, APX95743.1, APX96383.1
Tetrapyrrole methylase: APX95739.1, APX95740.1, APX95741.1, APX95742.1, APX95743.1
Threonine-phosphate decarboxylase activity, and MobA-like NTP transferase: APX96883.1, APX96884.1, APX96886.1, cobS, cobD
Porphyrin-containing compound metabolic process, and Sulfate assimilation: APX95177.1, hemA, APX95685.1, APX96156.1, gltX, APX97473.1, APX97542.1, APX97543.1, APX97544.1, hemL, APX97853.1
Porphyrin-containing compound metabolic process: APX97542.1, APX97543.1, APX97544.1, hemL, APX97853.1
